Organism: Cohaesibacter celericrescens. Proteins placed by automatic annotation (unreviewed entries).

Sub-pathway: D-xylulose 5-phosphate from L-arabinose (bacterial route)
Step 1 of 3: L-arabinose isomerase (EC 5.3.1.4). Genes: araA (C0081_18700, A0A2N5XMA3)
  beta-L-arabinopyranose = L-ribulose [RHEA:14821]
Step 2 of 3: ribulokinase (EC 2.7.1.16). Genes: C0081_18710 (A0A2N5XME7)
  L-ribulose + ATP = L-ribulose 5-phosphate + ADP + H(+) [RHEA:22072]

Pathway: L-arabinose degradation via L-ribulose (carbohydrate degradation) in Cohaesibacter celericrescens.
